# Arginine and proline metabolism - Flavobacterium litorale
KEGG pathway flo00330
Organism: Flavobacterium litorale (Prokaryotes > Bacteria > Bacteroidota > Flavobacterium)
Derived from the reference map by orthology, which does not show that the pathway is active here.
Class: Metabolism > Amino acid metabolism

[Proline degradation, proline => glutamate (module M00970, complete in this genome)]
1. L-Proline => (S)-1-Pyrroline-5-carboxylate. L-Proline + Quinone <=> (S)-1-Pyrroline-5-carboxylate + Hydroquinone (R01253, EC 1.5.5.2). Catalysed by proline dehydrogenase: K1I41_10150.
2. (S)-1-Pyrroline-5-carboxylate <=> L-Glutamate 5-semialdehyde. L-Glutamate 5-semialdehyde <=> (S)-1-Pyrroline-5-carboxylate + H2O (R03314). Non-enzymatic.
3. L-Glutamate 5-semialdehyde => L-Glutamate. L-Glutamate 5-semialdehyde + NADP+ + H2O <=> L-Glutamate + NADPH + H+ (R13148, EC 1.2.1.88). Catalysed by 1-pyrroline-5-carboxylate dehydrogenase: pruA (K1I41_01615).

[Polyamine biosynthesis, arginine => agmatine => putrescine => spermidine (module M00133, partly present)]
1. L-Arginine => Agmatine. L-Arginine <=> Agmatine + CO2 (R00566, EC 4.1.1.19). Catalysed by arginine decarboxylase: K1I41_10160.
2. Agmatine => Putrescine. Reaction R01157. No gene is listed for this step.
3. New starting compound: S-Adenosyl-L-methionine => S-Adenosylmethioninamine. Reaction R00178. No gene is listed for this step.
4. S-Adenosylmethioninamine + Putrescine => Spermidine. S-Adenosylmethioninamine + Putrescine <=> 5'-Methylthioadenosine + Spermidine (R01920, EC 2.5.1.16). Catalysed by spermidine synthase: K1I41_10200.

[Further reactions]
L-Ornithine <=> L-Glutamate 5-semialdehyde. L-Ornithine + 2-Oxoglutarate <=> L-Glutamate 5-semialdehyde + L-Glutamate (R00667, EC 2.6.1.13). Catalysed by ornithine--oxo-acid transaminase: rocD (K1I41_10705).
Agmatine => N-Carbamoylputrescine. Agmatine + H2O <=> N-Carbamoylputrescine + Ammonia (R01416, EC 3.5.3.12). Catalysed by agmatine deiminase: K1I41_10560.
N-Carbamoylputrescine => Putrescine. N-Carbamoylputrescine + H2O <=> Putrescine + CO2 + Ammonia (R01152, EC 3.5.1.53). Catalysed by N-carbamoylputrescine amidase: K1I41_10555.
Putrescine => N-Acetylputrescine. Acetyl-CoA + Putrescine <=> CoA + N-Acetylputrescine (R01154, EC 2.3.1.57). Catalysed by diamine N-acetyltransferase: K1I41_00530.
L-Glutamate 5-semialdehyde => L-Glutamate. L-Glutamate 5-semialdehyde + NAD+ + H2O <=> L-Glutamate + NADH + H+ (R00245, EC 1.2.1.88). Catalysed by 1-pyrroline-5-carboxylate dehydrogenase: pruA.
(S)-1-Pyrroline-5-carboxylate => L-Glutamate. (S)-1-Pyrroline-5-carboxylate + NAD+ + 2 H2O <=> L-Glutamate + NADH + H+ (R00707, EC 1.2.1.88). Catalysed by 1-pyrroline-5-carboxylate dehydrogenase: pruA.
L-4-Hydroxyglutamate semialdehyde => L-erythro-4-Hydroxyglutamate. L-erythro-4-Hydroxyglutamate + NADH + H+ <=> L-4-Hydroxyglutamate semialdehyde + NAD+ + H2O (R05051, EC 1.2.1.88). Catalysed by 1-pyrroline-5-carboxylate dehydrogenase: pruA.
L-erythro-4-Hydroxyglutamate => (4R)-4-Hydroxy-2-oxoglutarate. L-erythro-4-Hydroxyglutamate + 2-Oxoglutarate <=> (4R)-4-Hydroxy-2-oxoglutarate + L-Glutamate (R05052, EC 2.6.1.1). Catalysed by aspartate aminotransferase: K1I41_01630, K1I41_08050.
L-1-Pyrroline-3-hydroxy-5-carboxylate => L-erythro-4-Hydroxyglutamate. L-1-Pyrroline-3-hydroxy-5-carboxylate + NAD+ + 2 H2O <=> L-erythro-4-Hydroxyglutamate + NADH + H+ (R04444, EC 1.2.1.88). Catalysed by 1-pyrroline-5-carboxylate dehydrogenase: pruA.
L-1-Pyrroline-3-hydroxy-5-carboxylate => L-erythro-4-Hydroxyglutamate. L-1-Pyrroline-3-hydroxy-5-carboxylate + NADP+ + 2 H2O <=> L-erythro-4-Hydroxyglutamate + NADPH + H+ (R04445, EC 1.2.1.88). Catalysed by 1-pyrroline-5-carboxylate dehydrogenase: pruA.

[Modules complete in this genome]
Proline degradation, proline => glutamate (M00970)
